Ubiquinone and other terpenoid-quinone biosynthesis - Paracoccus aminophilus
KEGG pathway pami00130
Organism: Paracoccus aminophilus (Prokaryotes > Bacteria > Alphaproteobacteria > Paracoccus)
Genes are placed on KEGG's reference pathway by orthology. The organism may not use every step.
Class: Metabolism > Metabolism of cofactors and vitamins

Ubiquinone biosynthesis, prokaryotes, chorismate (+ polyprenyl-PP) => ubiquinol (module M00117, partly present):
1) Chorismate <=> 4-Hydroxybenzoate. Reaction R01302. No gene is listed for this step.
2) 4-Hydroxybenzoate + all-trans-Polyprenyl diphosphate => 4-Hydroxy-3-polyprenylbenzoate. all-trans-Polyprenyl diphosphate + 4-Hydroxybenzoate <=> 4-Hydroxy-3-polyprenylbenzoate + Diphosphate (R05000, EC 2.5.1.39). Catalysed by 4-hydroxybenzoate polyprenyltransferase: JCM7686_0432.
3) 4-Hydroxy-3-polyprenylbenzoate => 2-Polyprenylphenol. Reaction R04985. No gene is listed for this step.
4) 2-Polyprenylphenol => 2-Polyprenyl-6-hydroxyphenol. Reaction R08768. No gene is listed for this step.
5) 2-Polyprenyl-6-hydroxyphenol => 2-Polyprenyl-6-methoxyphenol. 2-Polyprenyl-6-hydroxyphenol + S-Adenosyl-L-methionine <=> 2-Polyprenyl-6-methoxyphenol + S-Adenosyl-L-homocysteine (R08769, EC 2.1.1.222). Catalysed by 2-polyprenyl-6-hydroxyphenyl methylase / 3-demethylubiquinone-9 3-methyltransferase: JCM7686_2992.
6) 2-Polyprenyl-6-methoxyphenol => 2-Methoxy-6-all-trans-polyprenyl-1,4-benzoquinol. 2-Polyprenyl-6-methoxyphenol + Oxygen <=> 2-Methoxy-6-all-trans-polyprenyl-1,4-benzoquinol + H2O (R12658, EC 1.14.13.-). Catalysed by 2-octaprenyl-6-methoxyphenol hydroxylase: JCM7686_2059, JCM7686_0310.
7) 2-Methoxy-6-all-trans-polyprenyl-1,4-benzoquinol => 5-Methoxy-2-methyl-3-(all-trans-polyprenyl)benzene-1,4-diol. S-Adenosyl-L-methionine + 2-Methoxy-6-all-trans-polyprenyl-1,4-benzoquinol <=> S-Adenosyl-L-homocysteine + 5-Methoxy-2-methyl-3-(all-trans-polyprenyl)benzene-1,4-diol (R09737, EC 2.1.1.201). Catalysed by demethylmenaquinone methyltransferase / 2-methoxy-6-polyprenyl-1,4-benzoquinol methylase: JCM7686_0665.
8) 5-Methoxy-2-methyl-3-(all-trans-polyprenyl)benzene-1,4-diol => 3-Demethylubiquinol. Reaction R12067. No gene is listed for this step.
9) 3-Demethylubiquinol => Ubiquinol. S-Adenosyl-L-methionine + 3-Demethylubiquinol <=> S-Adenosyl-L-homocysteine + Ubiquinol (R12657, EC 2.1.1.64). Catalysed by 2-polyprenyl-6-hydroxyphenyl methylase / 3-demethylubiquinone-9 3-methyltransferase: JCM7686_2992.

Further reactions:
- Demethylmenaquinol => Menaquinol. Demethylmenaquinol + S-Adenosyl-L-methionine <=> Menaquinol + S-Adenosyl-L-homocysteine (R09736, EC 2.1.1.163). Catalysed by demethylmenaquinone methyltransferase / 2-methoxy-6-polyprenyl-1,4-benzoquinol methylase: JCM7686_0665.
- Phylloquinone => Phylloquinol. Phylloquinone + NADH + H+ <=> Phylloquinol + NAD+ (R03816, EC 1.6.5.2). Catalysed by NAD(P)H dehydrogenase (quinone): JCM7686_0120; NAD(P)H dehydrogenase (quinone): JCM7686_0102; NAD(P)H dehydrogenase (quinone): JCM7686_0945.
- Menaquinone => Menaquinol. Menaquinone + H+ + NADH <=> Menaquinol + NAD+ (R02964, EC 1.6.5.2). Catalysed by NAD(P)H dehydrogenase (quinone): JCM7686_0120; NAD(P)H dehydrogenase (quinone): JCM7686_0102; NAD(P)H dehydrogenase (quinone): JCM7686_0945.
- 2-Polyprenyl-6-methoxyphenol + Oxygen <=> 2-Polyprenyl-6-methoxy-1,4-benzoquinone + H2O (R08773, EC 1.14.13.-). Catalysed by 2-octaprenyl-6-methoxyphenol hydroxylase: JCM7686_2059, JCM7686_0310.
- 2-Polyprenyl-6-methoxy-1,4-benzoquinone + S-Adenosyl-L-methionine <=> 2-Polyprenyl-3-methyl-6-methoxy-1,4-benzoquinone + S-Adenosyl-L-homocysteine (R08774). Catalysed by demethylmenaquinone methyltransferase / 2-methoxy-6-polyprenyl-1,4-benzoquinol methylase: JCM7686_0665.
